# Bacterial invasion of epithelial cells - Cajanus cajan (pigeon pea)
KEGG pathway ccaj05100
Organism: Cajanus cajan (pigeon pea) (Eukaryotes > Plants > Eudicots > Pea family)
The steps and any description are KEGG's general ones. This genome's genes are matched to them by orthology.
Class: Human Diseases > Infectious disease: bacterial

Many pathogenic bacteria can invade phagocytic and non-phagocytic cells and colonize them intracellularly, then become disseminated to other cells. Invasive bacteria induce their own uptake by non-phagocytic host cells (e.g. epithelial cells) using two mechanisms referred to as zipper model and trigger model. Listeria, Staphylococcus, Streptococcus, and Yersinia are examples of bacteria that enter using the zipper model. These bacteria express proteins on their surfaces that interact with cellular receptors, initiating signalling cascades that result in close apposition of the cellular membrane around the entering bacteria. Shigella and Salmonella are the examples of bacteria entering cells using the trigger model. These bacteria use type III secretion systems to inject protein effectors that interact with the actin cytoskeleton.

[Genes]
109789310: rac-like GTP-binding protein ARAC6 [K04392]
109798456: rac-like GTP-binding protein RAC2 [K04392]
109798809: rac-like GTP-binding protein RAC1 [K04392]
109800932: rac-like GTP-binding protein RHO1 isoform X1 [K04392]
ROP9 (109801482): rac-like GTP-binding protein ARAC7 isoform X1 [K04392]
109808481: rac-like GTP-binding protein ARAC8 [K04392]
109810360: rac-like GTP-binding protein RAC2 [K04392]
109810747: rac-like GTP-binding protein ARAC8 [K04392]
109815664: rac-like GTP-binding protein RAC1 [K04392]
109815665: rac-like GTP-binding protein RAC1 [K04392]
109818008: rac-like GTP-binding protein RAC13 [K04392]
109818099: rac-like GTP-binding protein RAC13 [K04392]
ARP2 (109818279): actin-related protein 2 [K17260]
109799493: actin-related protein 3 [K18584]
109799671: actin-related protein 3 [K18584]
109799746: actin-related protein 3 [K18584]
109814666: actin-related protein 2/3 complex subunit 1B [K05757]
ARPC2B (109807784): actin-related protein 2/3 complex subunit 2B [K05758]
DIS2 (109809820): actin-related protein 2/3 complex subunit 2A [K05758]
ARPC3 (109808949): actin-related protein 2/3 complex subunit 3 [K05756]
ARPC4 (109799349): actin-related protein 2/3 complex subunit 4 [K05755]
ADL6 (109811340): dynamin-2A isoform X1 [K01528; EC 3.6.5.5]
109817443: dynamin-2B [K01528; EC 3.6.5.5]
109787947: clathrin heavy chain 2 [K04646]
109809968: clathrin heavy chain 1 isoform X1 [K04646]
109814788: clathrin heavy chain 1 [K04646]
109816020: clathrin heavy chain 1 isoform X2 [K04646]
REV7 (109813599): DNA polymerase zeta processivity subunit isoform X1 [K13728]
